Pathway: Acarbose and validamycin biosynthesis - Sebaldella termitidis
KEGG pathway str00525
Organism: Sebaldella termitidis (Prokaryotes > Bacteria > Fusobacteriota > Sebaldella)
Genes are placed on KEGG's reference pathway by orthology. The organism may not use every step.
Class: Metabolism > Biosynthesis of other secondary metabolites

Reactions:
* D-Glucose 1-phosphate => dTDP-glucose. dTTP + D-Glucose 1-phosphate <=> Diphosphate + dTDP-glucose (R02328, EC 2.7.7.24). Catalysed by glucose-1-phosphate thymidylyltransferase: Sterm_2411.
* dTDP-glucose => dTDP-4-oxo-6-deoxy-D-glucose. dTDP-glucose <=> dTDP-4-oxo-6-deoxy-D-glucose + H2O (R06513, EC 4.2.1.46). Catalysed by dTDP-glucose 4,6-dehydratase: Sterm_2401.
